IMP biosynthesis via salvage pathway in Geodermatophilus pulveris

Class: Purine metabolism. Proteins placed by automatic annotation (unreviewed entries).

Sub-pathway: IMP from hypoxanthine
Step 1 of 1: hypoxanthine phosphoribosyltransferase (EC 2.4.2.8). Genes: SAMN06893096_106158 (A0A239GDW7)
  IMP + diphosphate = hypoxanthine + 5-phospho-alpha-D-ribose 1-diphosphate [RHEA:17973]
  GMP + diphosphate = guanine + 5-phospho-alpha-D-ribose 1-diphosphate [RHEA:25424]
